Organism: Thiolapillus brandeum. Proteins placed by automatic annotation (unreviewed entries).

Sub-pathway: isopentenyl diphosphate from 1-deoxy-D-xylulose 5-phosphate
Step 1 of 6: 1-deoxy-D-xylulose-5-phosphate reductoisomerase (EC 1.1.1.267). Genes: dxr (TBH_C1157, A0A7U6GI75)
  2-C-methyl-D-erythritol 4-phosphate + NADP(+) = 1-deoxy-D-xylulose 5-phosphate + NADPH + H(+) [RHEA:13717]
Step 2 of 6: 2-C-methyl-D-erythritol 4-phosphate cytidylyltransferase (EC 2.7.7.60). Genes: ispD (TBH_C1655, A0A7U6JI82)
  2-C-methyl-D-erythritol 4-phosphate + CTP + H(+) = 4-CDP-2-C-methyl-D-erythritol + diphosphate [RHEA:13429]
Step 3 of 6: 4-(cytidine 5'-diphospho)-2-C-methyl-D-erythritol kinase (EC 2.7.1.148). Genes: ispE (TBH_C0284, A0A7U6GGL5)
  4-CDP-2-C-methyl-D-erythritol + ATP = 4-CDP-2-C-methyl-D-erythritol 2-phosphate + ADP + H(+) [RHEA:18437]
Step 4 of 6: 2-C-methyl-D-erythritol 2,4-cyclodiphosphate synthase (EC 4.6.1.12). Genes: ispF (TBH_C1893, A0A7U6GJE7)
  4-CDP-2-C-methyl-D-erythritol 2-phosphate = 2-C-methyl-D-erythritol 2,4-cyclic diphosphate + CMP [RHEA:23864]
Step 5 of 6: (E)-4-hydroxy-3-methylbut-2-enyl-diphosphate synthase (flavodoxin) (EC 1.17.7.3). Genes: ispG (TBH_C1073, A0A7U6JHP0)
  (2E)-4-hydroxy-3-methylbut-2-enyl diphosphate + oxidized [flavodoxin] + H2O + 2 H(+) = 2-C-methyl-D-erythritol 2,4-cyclic diphosphate + reduced [flavodoxin] [RHEA:43604]
Step 6 of 6: 4-hydroxy-3-methylbut-2-enyl diphosphate reductase (EC 1.17.7.4). Genes: ispH (TBH_C2334, A0A7U6GKF9)
  dimethylallyl diphosphate + 2 oxidized [2Fe-2S]-[ferredoxin] + H2O = (2E)-4-hydroxy-3-methylbut-2-enyl diphosphate + 2 reduced [2Fe-2S]-[ferredoxin] + 2 H(+) [RHEA:24825]
  isopentenyl diphosphate + 2 oxidized [2Fe-2S]-[ferredoxin] + H2O = (2E)-4-hydroxy-3-methylbut-2-enyl diphosphate + 2 reduced [2Fe-2S]-[ferredoxin] + 2 H(+) [RHEA:24488]

Pathway: isopentenyl diphosphate biosynthesis via DXP pathway (isoprenoid biosynthesis) in Thiolapillus brandeum.
